Cysteine Metabolism in Lactobacillus similis DSM 23365 JCM 2765
Subsystem of EMBL GEMs Lactobacillus similis DSM 23365 JCM 2765, a genome-scale metabolic model of Lactobacillus similis DSM 23365 JCM 2765. It holds 10 reactions and 8 genes.
The model file names no subsystems; reactions are grouped by the subsystem or pathway that their identifiers have in BiGG, VMH, KEGG or MetaCyc, so a group may be only a fragment of its pathway.

1. Alanyl aminopeptidase (cys-gly) (AMPTASECG), EC 3.4.13.18
   Cys-Gly + H2O => L-Cysteine + Glycine  (cytosol)
   Genes: WP_054736857.1

2. Cysteine desulfurase (CYSDSF)
   L-Cysteine => L-Alanine + Sulfur  (cytosol)
   Genes: WP_054736857.1

3. Cysteine transaminase (CYSTA), EC 2.6.1.3
   2-Oxoglutarate + L-Cysteine <=> L-Glutamate + Mercaptopyruvate  (cytosol)
   Genes: WP_054737494.1

4. Sulfate adenyltransferase (SADT2), EC 2.7.7.4
   ATP + GTP + H2O + Sulfate => Adenosine 5'-phosphosulfate + GDP + Phosphate + Diphosphate  (cytosol)
   Genes: WP_054736088.1

5. Adenylyl-sulfate kinase (ADSK), EC 2.7.1.25
   Adenosine 5'-phosphosulfate + ATP => ADP + H+ + 3'-Phosphoadenylyl sulfate  (cytosol)
   Genes: WP_054735992.1

6. Phosphoadenylyl-sulfate reductase (thioredoxin) (PAPSR), EC 1.8.4.8
   3'-Phosphoadenylyl sulfate + Reduced thioredoxin => 2 H+ + Adenosine 3',5'-bisphosphate + Sulfite + Oxidized thioredoxin  (cytosol)
   Genes: WP_054733765.1

7. 3',5'-bisphosphate nucleotidase (BPNT), EC 3.1.3.7
   H2O + Adenosine 3',5'-bisphosphate => AMP + Phosphate  (cytosol)

8. Serine O-acetyltransferase (SERAT), EC 2.3.1.30
   Acetyl-CoA + L-Serine <=> O-Acetyl-L-serine + Coenzyme A  (cytosol)
   Genes: WP_054735213.1

9. Cysteine synthase (CYSS), EC 2.5.1.65
   O-Acetyl-L-serine + Hydrogen sulfide => Acetate + L-Cysteine + H+  (cytosol)
   Genes: WP_054735210.1

10. O-acetyl-L-serine sulfhydrylase (SLCYSS), EC 2.5.1.47
   O-Acetyl-L-serine + Thiosulfate => Acetate + S-Sulfo-L-cysteine  (cytosol)
   Genes: WP_054734922.1